Organism: Nonomuraea turkmeniaca. Proteins placed by automatic annotation (unreviewed entries).

Sub-pathway: dimethylallyl diphosphate from (2E)-4-hydroxy-3-methylbutenyl diphosphate
Step 1 of 1: 4-hydroxy-3-methylbut-2-enyl diphosphate reductase (EC 1.17.7.4). Genes: ispH (ETD86_22620, A0A5S4FFW7), ispH (ETD86_06215, A0A5S4FUY3)
  dimethylallyl diphosphate + 2 oxidized [2Fe-2S]-[ferredoxin] + H2O = (2E)-4-hydroxy-3-methylbut-2-enyl diphosphate + 2 reduced [2Fe-2S]-[ferredoxin] + 2 H(+) [RHEA:24825]
  isopentenyl diphosphate + 2 oxidized [2Fe-2S]-[ferredoxin] + H2O = (2E)-4-hydroxy-3-methylbut-2-enyl diphosphate + 2 reduced [2Fe-2S]-[ferredoxin] + 2 H(+) [RHEA:24488]

Not placed at a step:
Other members. Genes: ETD86_39920 (A0A5S4F3E3)

Pathway: dimethylallyl diphosphate biosynthesis (isoprenoid biosynthesis) in Nonomuraea turkmeniaca.
